AGORA2 Micrococcus luteus trpE16: Heme synthesis
Organism: Micrococcus luteus trpE16
10 reactions and 9 genes.
Reactions are grouped by the subsystem they have in other AGORA2 strains.

1. glutamate-1-semialdehyde aminotransferase, EC 5.4.3.8
   L-Glutamate 1-semialdehyde ⇌ 5-Amino-4-oxopentanoate  (cytoplasm)
   Genes: Micrococcus_luteus_trpE16__.RAST.CDS.1500
   MetaNetX MNXR2422

2. Porphobilinogen Synthase, EC 4.2.1.24
   2 5-Amino-4-oxopentanoate → 2 H2O + H+ + Porphobilinogen  (cytoplasm)
   Genes: Micrococcus_luteus_trpE16__.RAST.CDS.1501
   Rhea 24067; KEGG R00036; MetaNetX MNXR103095

3. Hydroxymethylbilane Synthase, EC 2.5.1.61, 4.3.1.8
   H2O + 4 Porphobilinogen → Hydroxymethylbilane + 4 Ammonium  (cytoplasm)
   Genes: Micrococcus_luteus_trpE16__.RAST.CDS.1506
   Rhea 13188; KEGG R00084; MetaNetX MNXR100658

4. Uroporphyrinogen-Iii Synthase, EC 4.2.1.75
   Hydroxymethylbilane → H2O + Uroporphyrinogen III  (cytoplasm)
   Genes: Micrococcus_luteus_trpE16__.RAST.CDS.1505
   KEGG R03165; MetaNetX MNXR105139

5. Uroporphyrinogen Decarboxylase (Uroporphyrinogen Iii), EC 4.1.1.37
   4 H+ + Uroporphyrinogen III → 4 CO2 + Coproporphyrinogen III  (cytoplasm)
   Genes: Micrococcus_luteus_trpE16__.RAST.CDS.1510
   KEGG R03197; MetaNetX MNXR105140

6. Coproporphyrinogen Oxidase (O2 Required), EC 1.3.3.3
   Coproporphyrinogen III + 2 H+ + O2 → 2 CO2 + 2 H2O + Protoporphyrinogen IX  (cytoplasm)
   Genes: Micrococcus_luteus_trpE16__.RAST.CDS.1221
   Rhea 18260; KEGG R03220; MetaNetX MNXR96880

7. protoporphyrin hydrolase, EC 1.3.3.4
   3 O2 + 2 Protoporphyrinogen IX → 6 H2O + 2 Protoporphyrin  (cytoplasm)
   Genes: Micrococcus_luteus_trpE16__.RAST.CDS.1509
   MetaNetX MNXR69777

8. Ferrochelatase, Cytosol
   Fe2+ + Protoporphyrin → 2 H+ + Protoheme  (cytoplasm)
   Genes: Micrococcus_luteus_trpE16__.RAST.CDS.1507
   MetaNetX MNXR70157

9. Heme O synthase, EC 2.5.1.-
   Farnesyl diphosphate + H2O + Protoheme → Heme O + Diphosphate  (cytoplasm)
   Genes: Micrococcus_luteus_trpE16__.RAST.CDS.1124
   MetaNetX MNXR83103

10. uroporphyrinogen decarboxylase (uroporphyrinogen I), EC 4.1.1.37
   UroporphyrinogenI + 4 H+ → 4 CO2 + Coproporphyrinogen I  (cytoplasm)
   Genes: Micrococcus_luteus_trpE16__.RAST.CDS.1510
   MetaNetX MNXR5289